L-threonine biosynthesis in Limosilactobacillus frumenti DSM 13145

Class: Amino-acid biosynthesis. Proteins placed by automatic annotation (unreviewed entries).

Sub-pathway: L-threonine from L-aspartate
Step 1 of 5: aspartate kinase (EC 2.7.2.4). Genes: FD27_GL000921 (A0A0R1PE12)
  L-aspartate + ATP = 4-phospho-L-aspartate + ADP [RHEA:23776]
Step 3 of 5: homoserine dehydrogenase (EC 1.1.1.3). Genes: FD27_GL000667 (A0A0R1PBC5)
  L-homoserine + NADP(+) = L-aspartate 4-semialdehyde + NADPH + H(+) [RHEA:15761]
